A KEGG organism pathway
Organism: Buchananella felis (Prokaryotes > Bacteria > Actinomycetota > Buchananella)
Projected from a reference pathway through KEGG orthologs, so not all of it need apply to this organism.
Only part of this genome's gene assignments is listed here.

Genes
glyA (ABYF36_06415): glycine hydroxymethyltransferase [K00600; EC 2.1.2.1]

The pathway described above: Folate transport and metabolism - Buchananella felis
KEGG pathway bfy04981
Class: Organismal Systems > Digestive system
